# Lysine degradation - Pseudoalteromonas tetraodonis
KEGG pathway ptd00310
Organism: Pseudoalteromonas tetraodonis (Prokaryotes > Bacteria > other Gammaproteobacteria > Pseudoalteromonas)
Derived from the reference map by orthology, which does not show that the pathway is active here.
Class: Metabolism > Amino acid metabolism

## Reactions
  5-Oxopentanoate <=> Glutarate. 5-Oxopentanoate + NAD+ + H2O <=> Glutarate + NADH + H+ (R02401, EC 1.2.1.20). Catalysed by succinate-semialdehyde dehydrogenase / glutarate-semialdehyde dehydrogenase: gabD (PTET_a0477), gabD (PTET_a0720).
  Crotonoyl-CoA => (S)-3-Hydroxybutanoyl-CoA. (S)-3-Hydroxybutanoyl-CoA <=> Crotonoyl-CoA + H2O (R03026, EC 4.2.1.17). Catalysed by 3-hydroxyacyl-CoA dehydrogenase / enoyl-CoA hydratase / 3-hydroxybutyryl-CoA epimerase: fadJ (PTET_a1175); 3-hydroxyacyl-CoA dehydrogenase / enoyl-CoA hydratase / 3-hydroxybutyryl-CoA epimerase / enoyl-CoA isomerase: fadB (PTET_a0012).
  (S)-3-Hydroxybutanoyl-CoA <=> Acetoacetyl-CoA. (S)-3-Hydroxybutanoyl-CoA + NAD+ <=> Acetoacetyl-CoA + NADH + H+ (R01975, EC 1.1.1.35). Catalysed by 3-hydroxyacyl-CoA dehydrogenase / enoyl-CoA hydratase / 3-hydroxybutyryl-CoA epimerase: fadJ; 3-hydroxyacyl-CoA dehydrogenase / enoyl-CoA hydratase / 3-hydroxybutyryl-CoA epimerase / enoyl-CoA isomerase: fadB.
  Acetoacetyl-CoA => Acetyl-CoA. 2 Acetyl-CoA <=> CoA + Acetoacetyl-CoA (R00238, EC 2.3.1.9). Catalysed by acetyl-CoA C-acetyltransferase: atoB (PTET_a1739), atoB (PTET_a1817).
  L-Lysine <=> D-Lysine (R00460, EC 5.1.1.10). Catalysed by amino-acid racemase: PTET_a0991.
  [Dihydrolipoyllysine-residue succinyltransferase] S-glutaryldihydrolipoyllysine => Glutaryl-CoA. Glutaryl-CoA + Enzyme N6-(dihydrolipoyl)lysine <=> CoA + [Dihydrolipoyllysine-residue succinyltransferase] S-glutaryldihydrolipoyllysine (R02571, EC 2.3.1.61). Catalysed by 2-oxoglutarate dehydrogenase E2 component (dihydrolipoamide succinyltransferase): sucB (PTET_a1869).
  Enzyme N6-(dihydrolipoyl)lysine => Enzyme N6-(lipoyl)lysine. Enzyme N6-(dihydrolipoyl)lysine + NAD+ <=> Enzyme N6-(lipoyl)lysine + NADH + H+ (R07618, EC 1.8.1.4). Catalysed by dihydrolipoyl dehydrogenase: pdhD (PTET_a2607), pdhD (PTET_a3087).
